MapMan bin: Protein biosynthesis > organelle machinery > mitochondrial ribosome biogenesis > large ribosomal subunit proteome > component mL43
Species: Chenopodium quinoa
Database: MapMan bin assignment (MapMan store resource 546)
Identifier: 17.6.1.2.33
Parent bin: Protein biosynthesis > organelle machinery > mitochondrial ribosome biogenesis > large ribosomal subunit proteome

Genes assigned to this bin (2):
- aur62002389-ra
- aur62023799-ra
